Organism: Ampelomyces quisqualis. Proteins placed by automatic annotation (unreviewed entries).

Sub-pathway: CTP from cytidine
Step 1 of 3: uridine/cytidine kinase (EC 2.7.1.48). Genes: BDU57DRAFT_513021 (A0A6A5QVK3)
  uridine + ATP = UMP + ADP + H(+) [RHEA:16825]
  cytidine + ATP = CMP + ADP + H(+) [RHEA:24674]

Pathway: CTP biosynthesis via salvage pathway (pyrimidine metabolism) in Ampelomyces quisqualis.
